MapMan bin: RNA biosynthesis > RNA polymerase II-dependent transcription > transcription initiation > TFIIh basal transcription factor complex > core module
Species: Anthoceros agrestis
Database: MapMan bin assignment (PLAZA 5.0)
Identifier: 15.3.3.5.1
Parent bin: RNA biosynthesis > RNA polymerase II-dependent transcription > transcription initiation > TFIIh basal transcription factor complex
Child terms with annotated genes: RNA biosynthesis > RNA polymerase II-dependent transcription > transcription initiation > TFIIh basal transcription factor complex > core module > component RAD3/XPD (1); RNA biosynthesis > RNA polymerase II-dependent transcription > transcription initiation > TFIIh basal transcription factor complex > core module > component SSL1 (1); RNA biosynthesis > RNA polymerase II-dependent transcription > transcription initiation > TFIIh basal transcription factor complex > core module > component SSL2/XPB (1); RNA biosynthesis > RNA polymerase II-dependent transcription > transcription initiation > TFIIh basal transcription factor complex > core module > component TFB1 (1); RNA biosynthesis > RNA polymerase II-dependent transcription > transcription initiation > TFIIh basal transcription factor complex > core module > component TFB2 (1); RNA biosynthesis > RNA polymerase II-dependent transcription > transcription initiation > TFIIh basal transcription factor complex > core module > component TFB5 (1)

RNA biosynthesis > RNA polymerase II-dependent transcription > transcription initiation > TFIIh basal transcription factor complex > core module > component RAD3/XPD (1):
- AagrBONN_evm.TU.Sc2ySwM_228.154

RNA biosynthesis > RNA polymerase II-dependent transcription > transcription initiation > TFIIh basal transcription factor complex > core module > component SSL1 (1):
AagrBONN_evm.TU.Sc2ySwM_344.4431

RNA biosynthesis > RNA polymerase II-dependent transcription > transcription initiation > TFIIh basal transcription factor complex > core module > component SSL2/XPB (1):
- AagrBONN_evm.TU.Sc2ySwM_368.2338

RNA biosynthesis > RNA polymerase II-dependent transcription > transcription initiation > TFIIh basal transcription factor complex > core module > component TFB1 (1):
- AagrBONN_evm.TU.Sc2ySwM_117.3105

RNA biosynthesis > RNA polymerase II-dependent transcription > transcription initiation > TFIIh basal transcription factor complex > core module > component TFB2 (1):
- AagrBONN_evm.TU.Sc2ySwM_117.270

RNA biosynthesis > RNA polymerase II-dependent transcription > transcription initiation > TFIIh basal transcription factor complex > core module > component TFB5 (1):
AagrBONN_evm.TU.Sc2ySwM_362.2353
